NAD biosynthesis in Salinarchaeum Harcht-Bsk1

Genome GCF_000403645.1 (Euryarchaeota); 7 of 9 orthologous groups present.

- NadB, Aspartate oxidase (COG0029; EC 1.4.3.16): L593_RS04665 (WP_020445782.1, 567 aa)
- NadA, Quinolinate synthase (COG0379; EC 2.5.1.72): L593_RS04660 (WP_201764639.1, 376 aa)
- NadC, Nicotinate-nucleotide pyrophosphorylase (COG0157; EC 2.4.2.19): L593_RS04680 (WP_020445785.1, 282 aa)
- PncB, Nicotinate phosphoribosyltransferase (COG1488; EC 6.3.4.21): L593_RS05330 (WP_020445918.1, 458 aa), L593_RS10790 (WP_020446999.1, 389 aa)
- NadE, NAD+ synthase (COG0171; EC 6.3.1.5): L593_RS04430 (WP_020445737.1, 256 aa), L593_RS06565 (WP_020446156.1, 264 aa)
- NadR, Nicotinamide mononucleotide adenylyltransferase (COG1056; EC 2.7.7.1): L593_RS01895 (WP_049893770.1, 172 aa)
- PncC, Nicotinamide mononucleotide deamidase (COG1546; EC 3.5.1.42): L593_RS04435 (WP_020445738.1, 169 aa)
Not found in this genome: NadD (COG1057), NadR3 (COG3172)
